Minicystis-rosea (paromita98/RECONSTRUCTION-OF-GENOME-SCALE-METABOLIC-MODEL): toxoflavin biosynthesis
Organism: Minicystis rosea
5 reactions and 2 genes.

1. GTP 7,8-8,9-dihydrolase (diphosphate-forming), EC 3.5.4.25
   3 H2O + GTP => 3 H+ + PPi + Formate + 2,5-Diamino-6-(5'-phosphoribosylamino)-4-pyrimidineone  (cytosol)
   Genes: NZ_CP016211_1_9498359_9497274

2. 2,5-Diamino-6-hydroxy-4-(5-phosphoribosylamino)-pyrimidine 2-aminohydrolase, EC 3.5.4.26
   H+ + H2O + 2,5-Diamino-6-(5'-phosphoribosylamino)-4-pyrimidineone => NH3 + 5-Amino-6--5-phosphoribosylaminouracil  (cytosol)
   Genes: NZ_CP016211_1_3423987_3422896

3. 5-amino-6-(5-phosphoribitylamino)uracil:NADP+ 1'-oxidoreductase, EC 1.1.1.193
   NADP + 5-Amino-6--5-phosphoribitylaminouracil <=> H+ + NADPH + 5-Amino-6--5-phosphoribosylaminouracil  (cytosol)
   Genes: NZ_CP016211_1_3423987_3422896

4. 2,5-diamino-6-ribitylamino-4(3H)-pyrimidinone 5'-phosphate deaminase, EC 3.5.4.26
   H+ + H2O + 2,5-diamino-6-ribitylamino-4(3H)-pyrimidinone 5'-phosphate => NH3 + 5-Amino-6--5-phosphoribitylaminouracil  (cytosol)
   Genes: NZ_CP016211_1_3423987_3422896

5. pyrimidine phosphatase, EC 3.1.3.104
   H2O + 5-Amino-6--5-phosphoribitylaminouracil => 4--1-D-Ribitylamino-5-aminouracil + Phosphate  (cytosol)

Genes: NZ_CP016211_1_9498359_9497274, NZ_CP016211_1_3423987_3422896